L-methionine biosynthesis via salvage pathway in Gomphillus americanus

Class: Amino-acid biosynthesis. Proteins placed by automatic annotation (unreviewed entries).

Sub-pathway: S-methyl-5-thio-alpha-D-ribose 1-phosphate from S-methyl-5'-thioadenosine (phosphorylase route)
Step 1 of 1: S-methyl-5'-thioadenosine phosphorylase (EC 2.4.2.28). Genes: GOMPHAMPRED_006796 (A0A8H3EQ38)
  S-methyl-5'-thioadenosine + phosphate = 5-(methylsulfanyl)-alpha-D-ribose 1-phosphate + adenine [RHEA:11852]

Sub-pathway: L-methionine from S-methyl-5-thio-alpha-D-ribose 1-phosphate
Step 1 of 6: S-methyl-5-thioribose-1-phosphate isomerase (EC 5.3.1.23). Genes: MRI1 (GOMPHAMPRED_001030, A0A8H3IFD5)
  5-(methylsulfanyl)-alpha-D-ribose 1-phosphate = 5-(methylsulfanyl)-D-ribulose 1-phosphate [RHEA:19989]
Step 2 of 6: methylthioribulose 1-phosphate dehydratase (EC 4.2.1.109). Genes: MDE1 (GOMPHAMPRED_006766, A0A8H3HZW3)
  5-(methylsulfanyl)-D-ribulose 1-phosphate = 5-methylsulfanyl-2,3-dioxopentyl phosphate + H2O [RHEA:15549]
Step 5 of 6: acireductone dioxygenase (Fe(2+)-requiring) (EC 1.13.11.54); acireductone dioxygenase (Ni(2+)-requiring) (EC 1.13.11.53). Genes: ADI1 (GOMPHAMPRED_005028, A0A8H3EKB3)
  1,2-dihydroxy-5-(methylsulfanyl)pent-1-en-3-one + O2 = 4-methylsulfanyl-2-oxobutanoate + formate + 2 H(+) [RHEA:24504]
  1,2-dihydroxy-5-(methylsulfanyl)pent-1-en-3-one + O2 = 3-(methylsulfanyl)propanoate + CO + formate + 2 H(+) [RHEA:14161]
